One subsystem of EMBL GEMs Saccharospirillum impatiens DSM 12546, a genome-scale metabolic model of Saccharospirillum impatiens DSM 12546: 96 reactions and 80 genes.
The model file names no subsystems; reactions are grouped by the subsystem or pathway that their identifiers have in BiGG, VMH, KEGG or MetaCyc, so a group may be only a fragment of its pathway.

1. Arabinose-5-phosphate isomerase, EC 5.3.1.13
   D-Ribulose 5-phosphate <=> D-Arabinose 5-phosphate  (cytosol)
   Genes: WP_028669365.1

2. Alpha-amylase
   1,4-alpha-D-glucan => Maltohexaose  (cytosol)
   Genes: WP_051207978.1

3. Amylomaltase (maltohexaose), EC 2.4.1.25
   Maltose + Maltohexaose => D-Glucose + Maltoheptaose  (cytosol)
   Genes: WP_084649278.1

4. Xylose isomerase, EC 5.3.1.5
   D-Glucose <=> D-Fructose  (cytosol)
   Genes: WP_028671118.1

5. Hexokinase (D-fructose:ATP), EC 2.7.1.4
   ATP + D-Fructose => ADP + D-Fructose 6-phosphate + H+  (cytosol)
   Genes: WP_037339334.1

6. Mannose-6-phosphate isomerase, EC 5.3.1.8
   D-Mannose 6-phosphate <=> D-Fructose 6-phosphate  (cytosol)

7. Maltodextrin glucosidase (maltoheptaose), EC 3.2.1.20
   H2O + Maltoheptaose => D-Glucose + Maltohexaose  (cytosol)
   Genes: WP_028672596.1 or WP_051207110.1

8. Maltodextrin glucosidase (maltohexaose), EC 3.2.1.20
   H2O + Maltohexaose => D-Glucose + Maltopentaose  (cytosol)
   Genes: WP_028672596.1 or WP_051207110.1

9. Amylomaltase (maltopentaose), EC 2.4.1.25
   Maltose + Maltopentaose => D-Glucose + Maltohexaose  (cytosol)
   Genes: WP_084649278.1

10. Maltodextrin phosphorylase (maltohexaose), EC 2.4.1.1
   Maltohexaose + Phosphate <=> D-Glucose 1-phosphate + Maltopentaose  (cytosol)
   Genes: WP_037339013.1

11. Maltodextrin phosphorylase (maltopentaose), EC 2.4.1.1
   Maltopentaose + Phosphate <=> D-Glucose 1-phosphate + Maltotetraose  (cytosol)
   Genes: WP_037339013.1

12. Maltodextrin phosphorylase (maltoheptaose), EC 2.4.1.1
   Maltoheptaose + Phosphate <=> D-Glucose 1-phosphate + Maltohexaose  (cytosol)
   Genes: WP_037339013.1

13. Phosphoglucomutase, EC 5.4.2.5
   D-Glucose 1-phosphate <=> D-Glucose 6-phosphate  (cytosol)
   Genes: WP_028670205.1

14. Alpha,alpha-trehalose-phosphate synthase (UDP-forming), EC 2.4.1.15
   D-Glucose 6-phosphate + UDPglucose => H+ + Alpha,alpha'-Trehalose 6-phosphate + UDP  (cytosol)

15. Trehalose-6-phosphate hydrolase, EC 3.2.1.93
   H2O + Alpha,alpha'-Trehalose 6-phosphate => D-Glucose 6-phosphate + D-Glucose  (cytosol)
   Genes: WP_028672596.1

16. Trehalose-phosphatase, EC 3.1.3.12
   H2O + Alpha,alpha'-Trehalose 6-phosphate => Phosphate + Trehalose  (cytosol)
   Genes: WP_028669700.1

17. Maltose trehalose isomerase, EC 5.4.99.16
   Trehalose <=> Maltose  (cytosol)
   Genes: WP_051207857.1

18. Amylomaltase (maltotriose), EC 2.4.1.25
   Maltose + Maltotriose => D-Glucose + Maltotetraose  (cytosol)
   Genes: WP_084649278.1

19. Amylomaltase (maltotetraose), EC 2.4.1.25
   Maltose + Maltotetraose => D-Glucose + Maltopentaose  (cytosol)
   Genes: WP_084649278.1

20. Maltodextrin glucosidase (maltopentaose), EC 3.2.1.74
   H2O + Maltopentaose => D-Glucose + Maltotetraose  (cytosol)
   Genes: WP_028672596.1 or WP_051207110.1

21. Maltodextrin glucosidase (maltotetraose)
   H2O + Maltotetraose => D-Glucose + Maltotriose  (cytosol)
   Genes: WP_028672596.1 or WP_051207110.1

22. Maltodextrin glucosidase (maltotriose), EC 3.2.1.20
   H2O + Maltotriose => D-Glucose + Maltose  (cytosol)
   Genes: WP_028672596.1 or WP_051207110.1

23. UDPglucose--hexose-1-phosphate uridylyltransferase, EC 2.7.7.12
   Alpha-D-Galactose 1-phosphate + UDPglucose <=> D-Glucose 1-phosphate + UDPgalactose  (cytosol)
   Genes: WP_028672639.1

24. UDPglucose 4-epimerase, EC 5.1.3.2
   UDPglucose <=> UDPgalactose  (cytosol)
   Genes: WP_028669900.1 or WP_028671895.1

25. Adenosine hydrolase, EC 3.2.2.8
   Adenosine + H2O => Adenine + D-Ribose  (cytosol)
   Genes: WP_028671561.1

26. Ribokinase, EC 2.7.1.15
   ATP + D-Ribose => ADP + H+ + Alpha-D-Ribose 5-phosphate  (cytosol)
   Genes: WP_028670678.1 or WP_028671562.1 or WP_084649331.1

27. Phosphopentomutase, EC 5.4.2, 5.4.2.2, 5.4.2.7
   Alpha-D-Ribose 1-phosphate <=> Alpha-D-Ribose 5-phosphate  (cytosol)
   Genes: WP_028669510.1

28. Alcohol dehydrogenase (glycerol), EC 1.1.1.72
   D-Glyceraldehyde + H+ + NADH <=> Glycerol + NAD+  (cytosol)
   Genes: WP_028670457.1 or WP_028671033.1

29. Glycerol kinase, EC 2.7.1.30
   ATP + Glycerol => ADP + Glycerol 3-phosphate + H+  (cytosol)
   Genes: WP_028671517.1

30. Glycerol-3-phosphate dehydrogenase (NADP), EC 1.1.1.94
   Glycerol 3-phosphate + NADP+ <=> Dihydroxyacetone phosphate + H+ + NADPH  (cytosol)
   Genes: WP_028670037.1

31. Tagatose-bisphosphate aldolase, EC 4.1.2.40
   D-Tagatose 1,6-biphosphate <=> Dihydroxyacetone phosphate + Glyceraldehyde 3-phosphate  (cytosol)

32. Alcohol dehydrogenase (butanol), EC 1.1.1, 1.1.1.-
   NAD+ + Butanol <=> Butanal + H+ + NADH  (cytosol)
   Genes: WP_028671033.1

33. Aldehyde dehydrogenase (butanal, NAD)
   Butanal + H2O + NAD+ => Butyrate (n-C4:0) + 2 H+ + NADH  (cytosol)
   Genes: WP_028671207.1

34. Acetyl-CoA:butyrate-CoA transferase, EC 2.8.3.8
   Acetyl-CoA + Butyrate (n-C4:0) => Acetate + Butanoyl-CoA  (cytosol)
   Genes: WP_028669555.1 and WP_028669556.1

35. Aldehyde dehydrogenase (phenylacetaldehyde, NAD), EC 1.2.1.5
   H2O + NAD+ + Phenylacetaldehyde <=> 2 H+ + NADH + Phenylacetic acid  (cytosol)
   Genes: WP_028671207.1 or WP_028672207.1

36. Aldehyde dehydrogenase (propanal, NADP)
   H2O + NADP+ + Propanal => 2 H+ + NADPH + Propionate (n-C3:0)  (cytosol)
   Genes: WP_028670405.1

37. Acetate-CoA ligase (ADP-forming), EC 6.2.1.13
   ATP + CoA + Propionate (n-C3:0) => ADP + Phosphate + Propanoyl-CoA  (cytosol)
   Genes: WP_028671375.1

38. 2-methylcitrate synthase, EC 2.3.3.5
   H2O + Oxaloacetate + Propanoyl-CoA => 2-Methylcitrate + CoA + H+  (cytosol)
   Genes: WP_028670191.1

39. 2-methylcitrate dehydratase, EC 4.2.1.79
   2-Methylcitrate => Cis-2-Methylaconitate + H2O  (cytosol)
   Genes: WP_028670190.1

40. 2-methylisocitrate dehydratase, EC 4.2.1.99
   Cis-2-Methylaconitate + H2O <=> Methylisocitrate  (cytosol)
   Genes: WP_028670494.1 or WP_028671432.1

41. Methylisocitrate lyase, EC 4.1.3.30
   Methylisocitrate <=> Pyruvate + Succinate  (cytosol)
   Genes: WP_028670192.1 or WP_028670923.1

42. 3-oxoacid CoA-transferase (Succinyl-CoA: 3-methylbutanoate)
   Succinyl-CoA + 3-Methylbutanoic acid <=> Succinate + Isovaleryl-CoA  (cytosol)

43. 4-methyl-2-oxopentaoate dehydrogenase (ferredoxin)
   4-Methyl-2-oxopentanoate + CoA + Ferredoxin (oxidized form 4:2) <=> CO2 + H+ + Isovaleryl-CoA + Ferredoxin (reduced form 4:2)  (cytosol)

44. 3-methyl-2-oxopentanoate dehydrogenase (ferredoxin)
   (S)-3-Methyl-2-oxopentanoate + CoA + Ferredoxin (oxidized form 4:2) <=> CO2 + H+ + 2-Methylbutanoyl-CoA + Ferredoxin (reduced form 4:2)  (cytosol)

45. Phosphate acetyltransferase, EC 2.3.1.8
   Phosphate + Propanoyl-CoA => CoA + Propanoyl phosphate  (cytosol)
   Genes: WP_037337538.1

46. Propionate kinase, EC 2.7.2.15
   ADP + Propanoyl phosphate <=> ATP + Propionate (n-C3:0)  (cytosol)
   Genes: WP_028669700.1

47. Allantoate amidohydrolase, EC 3.5.3.9
   Allantoate + 2 H+ + 2 H2O => CO2 + 2 Ammonium + (-)-Ureidoglycolate  (cytosol)
   Genes: WP_028669333.1

48. L-fucose isomerase, EC 5.3.1.3
   D Arabinose <=> D-Ribulose  (cytosol)
   Genes: WP_028670145.1

49. 3,5-cyclic-nucleotide phosphodiesterase
   H2O + Cyclic diguanosine monophosphate => H+ + 5-Phosphoguanylyl(3->5)guanosine  (cytosol)
   Genes: WP_028669309.1 or WP_028669824.1 or WP_028670590.1 or WP_028672291.1 or WP_037339695.1 or WP_037340455.1 or WP_051207255.1 or WP_051207331.1 or WP_051207996.1 or WP_084649513.1

50. Cytidine hydrolase, EC 3.2.2.8
   Cytidine + H2O => Cytosine + D-Ribose  (cytosol)
   Genes: WP_028671561.1

51. Deoxyribokinase, EC 2.7.1.15
   ATP + Deoxyribose => 2-Deoxy-D-ribose 5-phosphate + ADP + H+  (cytosol)
   Genes: WP_028671562.1

52. Deoxyribose-phosphate aldolase, EC 4.1.2.4
   2-Deoxy-D-ribose 5-phosphate => Acetaldehyde + Glyceraldehyde 3-phosphate  (cytosol)
   Genes: WP_028669508.1

53. Aldehyde dehydrogenase (acetaldehyde, NAD), EC 1.2.1.5
   Acetaldehyde + H2O + NAD+ => Acetate + 2 H+ + NADH  (cytosol)
   Genes: WP_028670405.1 or WP_028671207.1

54. Aldehyde dehydrogenase (acetaldehyde, NADP), EC 1.2.1.5
   Acetaldehyde + H2O + NADP+ => Acetate + 2 H+ + NADPH  (cytosol)
   Genes: WP_028670405.1

55. Phosphopentomutase 2 (deoxyribose), EC 5.4.2.7
   2-Deoxy-D-ribose 1-phosphate <=> 2-Deoxy-D-ribose 5-phosphate  (cytosol)
   Genes: WP_028669510.1

56. Beta-fructofuranosidase, EC 3.2.1.26
   H2O + Sucrose 6-phosphate => D-Fructose + D-Glucose 6-phosphate  (cytosol)
   Genes: WP_051208158.1

57. Formyl-CoA Transferase, EC 2.8.3.16
   Formyl-CoA + Oxalate <=> Formate + Oxalyl-CoA  (cytosol)
   Genes: WP_028671240.1 or WP_028672149.1

58. Glucosamine-6-phosphate deaminase, EC 3.5.99.6
   D-Glucosamine 6-phosphate + H2O => D-Fructose 6-phosphate + Ammonium  (cytosol)
   Genes: WP_028670961.1

59. A-galactosidase (melibiose), EC 3.2.1.22
   H2O + Melibiose => D-Galactose + D-Glucose  (cytosol)
   Genes: WP_051207110.1 or WP_084649254.1

60. Galactokinase, EC 2.7.1.6
   ATP + D-Galactose <=> ADP + Alpha-D-Galactose 1-phosphate + H+  (cytosol)
   Genes: WP_028672638.1

61. Gluconokinase, EC 2.7.1.12
   ATP + D-Gluconate => 6-Phospho-D-gluconate + ADP + H+  (cytosol)
   Genes: WP_084649441.1

62. Glucuronate isomerase (D-glucuronate), EC 5.3.1.12
   D-Glucuronate <=> D-Fructuronate  (cytosol)

63. Mannonate oxidoreductase, EC 1.1.1.57
   D-Mannonate + NAD+ <=> D-Fructuronate + H+ + NADH  (cytosol)
   Genes: WP_084649427.1

64. Hexokinase (D-mannose:ATP), EC 2.7.1.7
   ATP + D-Mannose => ADP + H+ + D-Mannose 6-phosphate  (cytosol)

65. Phosphomannomutase, EC 5.4.2.8
   D-Mannose 1-phosphate <=> D-Mannose 6-phosphate  (cytosol)
   Genes: WP_028672204.1 or WP_051207515.1

66. Hydroxypyruvate reductase (NADH), EC 1.1.1.81
   H+ + Hydroxypyruvate + NADH => (R)-Glycerate + NAD+  (cytosol)
   Genes: WP_028669577.1 or WP_051207240.1 or WP_084649480.1

67. Tartronate semialdehyde reductase, EC 1.1.1.60
   2-Hydroxy-3-oxopropanoate + H+ + NADH <=> (R)-Glycerate + NAD+  (cytosol)
   Genes: WP_028670082.1

68. Ketoinositol reductase
   Myo-Inositol + NADP+ <=> H+ + NADPH + 2-Inosose  (cytosol)
   Genes: WP_028672046.1 or WP_028672051.1

69. B-galactosidase, EC 3.2.1.23
   H2O + Lactose => D-Galactose + D-Glucose  (cytosol)
   Genes: WP_028670757.1

70. Lactaldehyde dehydrogenase, EC 1.2.1.22
   H2O + L-Lactaldehyde + NAD+ => 2 H+ + L-Lactate + NADH  (cytosol)
   Genes: WP_028671207.1

71. Lacaldehyde reductase (S-propane-1,2-diol forming), EC 1.1.1.77
   H+ + L-Lactaldehyde + NADH <=> (S)-Propane-1,2-diol + NAD+  (cytosol)
   Genes: WP_028671033.1

72. D-mannonate hydrolyase, EC 4.2.1.8
   D-Mannonate => 2-Dehydro-3-deoxy-D-gluconate + H2O  (cytosol)

73. Ring 1,2-phenylacetyl-CoA epoxidase (NADPH)
   H+ + NADPH + O2 + Phenylacetyl-CoA => H2O + NADP+ + Ring 1,2-epoxyphenylacetyl-CoA  (cytosol)

74. Ring 1,2-epoxyphenylacetyl-CoA isomerase (oxepin-CoA forming)
   Ring 1,2-epoxyphenylacetyl-CoA <=> 2-oxepin-2(3H)-ylideneacetyl-CoA  (cytosol)
   Genes: WP_028671567.1

75. Oxepin-CoA hydrolase/ 3-oxo-5,6-dehydrosuberyl-CoA semialdehyde dehydrogenase (NADP+)
   2-oxepin-2(3H)-ylideneacetyl-CoA + 2 H2O + NADP+ => 3-oxo-5,6-dehydrosuberyl-CoA + 2 H+ + NADPH  (cytosol)

76. 3-oxo-5,6-dehydrosuberyl-CoA thiolase, EC 2.3.1.223
   3-oxo-5,6-dehydrosuberyl-CoA + CoA => 2,3-dehydroadipyl-CoA + Acetyl-CoA  (cytosol)
   Genes: WP_028670365.1 and WP_028671567.1

77. 2,3-dehydroadipyl-CoA hydratase, EC 4.2.1.17
   2,3-dehydroadipyl-CoA + H2O <=> (3S)-3-Hydroxyadipyl-CoA  (cytosol)

78. 3-hydroxyadipyl-CoA dehydrogenase (NAD+), EC 1.1.1.35
   (3S)-3-Hydroxyadipyl-CoA + NAD+ <=> H+ + NADH + 3-Oxoadipyl-CoA  (cytosol)
   Genes: WP_028670364.1

79. Acetyl-CoA:hexanoate-CoA transferase, EC 2.8.3.8
   Acetyl-CoA + Hexanoate (n-C6:0) => Acetate + Hexanoyl-CoA (n-C6:0CoA)  (cytosol)
   Genes: WP_028669555.1 and WP_028669556.1

80. Phosphofructokinase, EC 2.7.1.56
   ATP + D-Tagatose 6-phosphate => ADP + H+ + D-Tagatose 1,6-biphosphate  (cytosol)
   Genes: WP_028669235.1

81. Phosphoglycolate phosphatase, EC 3.1.3.18
   2-Phosphoglycolate + H2O => Glycolate + Phosphate  (cytosol)
   Genes: WP_028670996.1 or WP_037339249.1

82. Sucrose hydrolyzing enzyme, EC 3.2.1.48
   H2O + Sucrose => D-Fructose + D-Glucose  (cytosol)
   Genes: WP_028672596.1 or WP_051208158.1

83. Taurine dioxygenase, EC 1.14.11.17
   2-Oxoglutarate + O2 + Taurine => Aminoacetaldehyde + CO2 + H+ + Sulfite + Succinate  (cytosol)
   Genes: WP_028669270.1 or WP_037340634.1 or WP_051208344.1

84. UDP-N-acetyl-D-galactosamine pyrophosphohydrolase (periplasm), EC 3.6.1.45
   H2O + UDP-N-acetyl-D-galactosamine => N-Acetyl-D-galactosamine 1-phosphate + 2 H+ + UMP  (periplasm)
   Genes: WP_028670737.1

85. UDP-N-acetyl-D-glucosamine pyrophosphohydrolase (periplasm), EC 3.6.1.45
   H2O + UDP-N-acetyl-D-glucosamine => N-Acetyl-D-glucosamine 1-phosphate + 2 H+ + UMP  (periplasm)
   Genes: WP_028670737.1

86. UDPgalactose pyrophosphohydrolase, EC 3.6.1.45
   H2O + UDPgalactose => Alpha-D-Galactose 1-phosphate + 2 H+ + UMP  (periplasm)
   Genes: WP_028670737.1

87. D-galactose 1-phosphatase, EC 3.1.3.94
   Alpha-D-Galactose 1-phosphate + H2O => D-Galactose + Phosphate  (periplasm)

88. UDPglucose pyrophosphohydrolase, EC 3.6.1.9
   H2O + UDPglucose => D-Glucose 1-phosphate + 2 H+ + UMP  (periplasm)
   Genes: WP_028670737.1

89. UDP-D-glucuronate pyrophosphohydrolase (periplasm)
   H2O + UDP-D-glucuronate => D-Glucuronate 1-phosphate + 2 H+ + UMP  (periplasm)
   Genes: WP_028670737.1

90. Uridine hydrolase, EC 3.2.2.3
   H2O + Uridine => D-Ribose + Uracil  (cytosol)
   Genes: WP_028671561.1

91. Xylose isomerase, EC 5.3.1.5
   D-Xylose <=> D-Xylulose  (cytosol)
   Genes: WP_028671118.1

92. Xylulokinase, EC 2.7.1.17
   ATP + D-Xylulose => ADP + H+ + D-Xylulose 5-phosphate  (cytosol)
   Genes: WP_028671093.1

93. Gamma-glutamyl-gamma aminobutyric acid dehydrogenase, EC 1.2.1.-
   Gamma-glutamyl-gamma-butyraldehyde + H2O + NADP+ <=> Gamma-glutamyl-gamma aminobutyric acid + 2 H+ + NADPH  (cytosol)

94. Gamma-glutamyl-gamma-aminobutyric acid hydrolase, EC 3.5.1.94
   Gamma-glutamyl-gamma aminobutyric acid + H2O => 4-Aminobutanoate + L-Glutamate  (cytosol)
   Genes: WP_028671318.1

95. Gamma glutamyl putrescine synthase, EC 6.3.1.11
   ATP + L-Glutamate + Putrescine => ADP + Gamma-glutamyl-putrescine + H+ + Phosphate  (cytosol)
   Genes: WP_028671320.1

96. Gamma glutamyl putrescine oxidase
   Gamma-glutamyl-putrescine + H2O + O2 => Gamma-glutamyl-gamma-butyraldehyde + Hydrogen peroxide + Ammonium  (cytosol)
   Genes: WP_028671327.1

Subsystem: Alternate Carbon Metabolism